A KEGG organism pathway
Organism: Candidatus Thioglobus autotrophicus (Prokaryotes > Bacteria > other Gammaproteobacteria > Thioglobus)
Projected from a reference pathway through KEGG orthologs, so not all of it need apply to this organism.

[Genes]
* SP60_07640: serine acetyltransferase [K00640; EC 2.3.1.30]

This pathway is Exopolysaccharide biosynthesis - Candidatus Thioglobus autotrophicus.
KEGG pathway tho00543
Class: Metabolism > Glycan biosynthesis and metabolism
